One subsystem of EMBL GEMs Kerstersia gyiorum CG1, a genome-scale metabolic model of Kerstersia gyiorum CG1: 7 reactions and 5 genes.
The model file names no subsystems; reactions are grouped by the subsystem or pathway that their identifiers have in BiGG, VMH, KEGG or MetaCyc, so a group may be only a fragment of its pathway.

1. Acyl Carrier Protein Synthase, EC 3.6.1.-
   Coenzyme A + H2O -> 2 H+ + Pantetheine 4'-phosphate + Adenosine 3',5'-bisphosphate  (cytosol)
   Genes: WP_068373818.1

2. Hydroxymethylpyrimidine kinase (CTP)
   4-Amino-5-hydroxymethyl-2-methylpyrimidine + CTP -> 4-Amino-2-methyl-5-phosphomethylpyrimidine + CDP + H+  (cytosol)
   Genes: thiE

3. Hydroxymethylpyrimidine kinase (UTP)
   4-Amino-5-hydroxymethyl-2-methylpyrimidine + UTP -> 4-Amino-2-methyl-5-phosphomethylpyrimidine + H+ + UDP  (cytosol)
   Genes: thiE

4. Hydroxymethylpyrimidine kinase (GTP)
   4-Amino-5-hydroxymethyl-2-methylpyrimidine + GTP -> 4-Amino-2-methyl-5-phosphomethylpyrimidine + GDP + H+  (cytosol)
   Genes: thiE

5. 2C-methyl-D-erythritol 2,4 cyclodiphosphate dehydratase
   2-C-methyl-D-erythritol 2,4-cyclodiphosphate + H+ + Ferredoxin (reduced form 4:2) -> 1-hydroxy-2-methyl-2-(E)-butenyl 4-diphosphate + H2O + Ferredoxin (oxidized form 4:2)  (cytosol)
   Genes: WP_083969446.1

6. Phosphopantothenate-cysteine ligase, EC 6.3.2.5
   D-4'-Phosphopantothenate + CTP + L-Cysteine -> N-((R)-4-Phosphopantothenoyl)-L-cysteine + CDP + H+ + Phosphate  (cytosol)
   Genes: coaBC

7. Protoporphyrinogen oxidase (anaerobic, menaquinone)
   3 Menaquinone 8 + Protoporphyrinogen IX -> 3 Menaquinol 8 + Protoporphyrin  (cytosol)
   Genes: WP_068367781.1

Genes: WP_068373818.1, thiE, WP_083969446.1, coaBC, WP_068367781.1

Subsystem: Vitamins and Cofactor Biosynthesis